Organism: Tarenaya hassleriana
Source: MapMan bin assignment (PLAZA 5.0)

Aldoxime oxidase (2):
THA.LOC104806927, THA.LOC104813171

S-glycosyl transferase (1):
THA.LOC104826183

MapMan bin: Clade-specific metabolism > Brassicaceae > glucosinolate biosynthesis > aliphatic core structure
Identifier: 30.1.1.5
Parent bin: Clade-specific metabolism > Brassicaceae > glucosinolate biosynthesis
Child terms with annotated genes: Clade-specific metabolism > Brassicaceae > glucosinolate biosynthesis > aliphatic core structure > aldoxime oxidase (2); Clade-specific metabolism > Brassicaceae > glucosinolate biosynthesis > aliphatic core structure > S-glycosyl transferase (1)
